# RNA biosynthesis > RNA polymerase II-dependent transcription > transcription co-activation > SAGA complex > DUB histone deubiquitinating module

Organism: Oryza sativa Kitaake
Source: MapMan bin assignment (PLAZA 5.0)

RNA biosynthesis > RNA polymerase II-dependent transcription > transcription co-activation > SAGA complex > DUB histone deubiquitinating module > component SGF11 (1):
OsKitaake05g127300

RNA biosynthesis > RNA polymerase II-dependent transcription > transcription co-activation > SAGA complex > DUB histone deubiquitinating module > component UBP22 (1):
OsKitaake04g285000

RNA biosynthesis > RNA polymerase II-dependent transcription > transcription co-activation > SAGA complex > DUB histone deubiquitinating module > component SUS1/ENY2 (1):
- OsKitaake01g450000

Identifier: 15.3.4.3.2
Parent bin: RNA biosynthesis > RNA polymerase II-dependent transcription > transcription co-activation > SAGA complex
Child terms with annotated genes: RNA biosynthesis > RNA polymerase II-dependent transcription > transcription co-activation > SAGA complex > DUB histone deubiquitinating module > component SGF11 (1); RNA biosynthesis > RNA polymerase II-dependent transcription > transcription co-activation > SAGA complex > DUB histone deubiquitinating module > component UBP22 (1); RNA biosynthesis > RNA polymerase II-dependent transcription > transcription co-activation > SAGA complex > DUB histone deubiquitinating module > component SUS1/ENY2 (1)
